Thiamine diphosphate biosynthesis in Clostridium tyrobutyricum DIVETGP

Class: Cofactor biosynthesis. Proteins placed by automatic annotation (unreviewed entries).

Sub-pathway: 4-methyl-5-(2-phosphoethyl)-thiazole from 5-(2-hydroxyethyl)-4-methylthiazole
Step 1 of 1: hydroxyethylthiazole kinase (EC 2.7.1.50). Genes: thiM (CTDIVETGP_0715, W6N3U7)
  5-(2-hydroxyethyl)-4-methylthiazole + ATP = 4-methyl-5-(2-phosphooxyethyl)-thiazole + ADP + H(+) [RHEA:24212]

Sub-pathway: thiamine phosphate from 4-amino-2-methyl-5-diphosphomethylpyrimidine and 4-methyl-5-(2-phosphoethyl)-thiazole
Step 1 of 1: thiamine phosphate synthase (EC 2.5.1.3). Genes: thiE (CTDIVETGP_0714, W6N5U3)
  2-[(2R,5Z)-2-carboxy-4-methylthiazol-5(2H)-ylidene]ethyl phosphate + 4-amino-2-methyl-5-(diphosphooxymethyl)pyrimidine + 2 H(+) = thiamine phosphate + CO2 + diphosphate [RHEA:47844]
  2-(2-carboxy-4-methylthiazol-5-yl)ethyl phosphate + 4-amino-2-methyl-5-(diphosphooxymethyl)pyrimidine + 2 H(+) = thiamine phosphate + CO2 + diphosphate [RHEA:47848]
  4-methyl-5-(2-phosphooxyethyl)-thiazole + 4-amino-2-methyl-5-(diphosphooxymethyl)pyrimidine + H(+) = thiamine phosphate + diphosphate [RHEA:22328]

Not placed at a step:
Member: tRNA uracil 4-sulfurtransferase (EC 2.8.1.4). Genes: thiI (CTDIVETGP_1048, W6N3E0)
  [ThiI sulfur-carrier protein]-S-sulfanyl-L-cysteine + a uridine in tRNA + 2 reduced [2Fe-2S]-[ferredoxin] + ATP + H(+) = [ThiI sulfur-carrier protein]-L-cysteine + a 4-thiouridine in tRNA + 2 oxidized [2Fe-2S]-[ferredoxin] + AMP + diphosphate [RHEA:24176]
  [ThiS sulfur-carrier protein]-C-terminal Gly-Gly-AMP + S-sulfanyl-L-cysteinyl-[cysteine desulfurase] + AH2 = [ThiS sulfur-carrier protein]-C-terminal-Gly-aminoethanethioate + L-cysteinyl-[cysteine desulfurase] + A + AMP + 2 H(+) [RHEA:43340]
Member: phosphomethylpyrimidine synthase (EC 4.1.99.17). Genes: thiC (CTDIVETGP_1962, W6NIL6)
  5-amino-1-(5-phospho-beta-D-ribosyl)imidazole + S-adenosyl-L-methionine = 4-amino-2-methyl-5-(phosphooxymethyl)pyrimidine + CO + 5'-deoxyadenosine + formate + L-methionine + 3 H(+) [RHEA:24840]
Member: thiazole synthase (EC 2.8.1.10). Genes: thiG (CTDIVETGP_1192, W6NGF0)
  [ThiS sulfur-carrier protein]-C-terminal-Gly-aminoethanethioate + 2-iminoacetate + 1-deoxy-D-xylulose 5-phosphate = [ThiS sulfur-carrier protein]-C-terminal Gly-Gly + 2-[(2R,5Z)-2-carboxy-4-methylthiazol-5(2H)-ylidene]ethyl phosphate + 2 H2O + H(+) [RHEA:26297]
